Cytoskeleton in muscle cells - Rissa tridactyla (black-legged kittiwake)
KEGG pathway rtd04820
Organism: Rissa tridactyla (black-legged kittiwake) (Eukaryotes > Animals > Birds > other Neoaves)
Derived from the reference map by orthology, which does not show that the pathway is active here.
Class: Cellular Processes > Cell motility

Genes:
  AMPD1 (128900209): AMP deaminase 1 isoform X1 [K01490; EC 3.5.4.6]
  AMPD3 (128909036): AMP deaminase 3 isoform X1 [K01490; EC 3.5.4.6]
  128903909: LOW QUALITY PROTEIN: sodium/potassium-transporting ATPase subunit alpha-3-like [K01539; EC 7.2.2.13]
  ATP1A1 (128916498): sodium/potassium-transporting ATPase subunit alpha-1 [K01539; EC 7.2.2.13]
  ATP1B3 (128911130): sodium/potassium-transporting ATPase subunit beta-3 isoform X1 [K01540]
  ATP1B1 (128911803): sodium/potassium-transporting ATPase subunit beta-1 [K01540]
  ATP1B4 (128914683): protein ATP1B4 [K01540]
  ENO2 (128904219): gamma-enolase isoform X1 [K01689; EC 4.2.1.11]
  ENO1 (128918268): alpha-enolase isoform X1 [K01689; EC 4.2.1.11]
  FMN2 (128907849): formin 2 [K02184]
  DAAM2 (128906869): disheveled-associated activator of morphogenesis 2 isoform X1 [K04512]
  DAAM1 (128908756): disheveled-associated activator of morphogenesis 1 [K04512]
  COMP (128900493): cartilage oligomeric matrix protein [K04659]
  THBS3 (128900847): thrombospondin-3 [K04659]
  THBS4 (128902451): thrombospondin-4 isoform X1 [K04659]
  THBS2 (128907791): thrombospondin-2 isoform X1 [K04659]
  DCN (128901844): decorin [K04660]
  LAMA1 (128905147): laminin, alpha 1/2 [K05637]
  LAMA2 (128907979): laminin, alpha 1/2 [K05637]
  ACTB (128913829): actin, cytoplasmic 1 [K05692]
  128915049: actin, cytoplasmic type 5 isoform X1 [K05692]
  ACTG1 (128917918): actin, cytoplasmic 2 isoform X1 [K05692]
  VCL (128911663): vinculin isoform X1 [K05700]
  FN1 (128912526): fibronectin isoform X1 [K05717]
  ITGB1 (128904760): integrin beta-1 isoform X1 [K05719]
  MYL1 (128912974): myosin light chain 1 [K05738]
  DIAPH2 (128914693): diaphanous 2 [K05741]
  DIAPH3 (128912565): diaphanous 3 [K05745]
  TNNC1 (128915856): troponin C, slow skeletal and cardiac muscles [K05865]
  SPTAN1 (128917606): spectrin alpha, non-erythrocytic (fodrin) [K06114]
  SPTBN4 (128903849): spectrin beta, non-erythrocytic 1/4/5 [K06115]
  SPTBN1 (128906610): spectrin beta, non-erythrocytic 1/4/5 [K06115]
  SPTBN5 (128908209): spectrin beta, non-erythrocytic 1/4/5 [K06115]
  COL1A2 (128906011): collagen type I alpha [K06236]
  COL1A1 (128919400): collagen type I alpha [K06236]
  COL4A3 (128911035): LOW QUALITY PROTEIN: collagen alpha-3(IV) chain [K06237]
  COL4A4 (128911038): collagen alpha-4(IV) chain [K06237]
  COL4A6 (128914735): collagen alpha-6(IV) chain [K06237]
  COL4A5 (128914736): collagen alpha-5(IV) chain [K06237]
  COL4A2 (128919102): collagen alpha-2(IV) chain isoform X1 [K06237]
  COL4A1 (128919120): collagen alpha-1(IV) chain isoform X1 [K06237]
  COL6A6 (128905101): collagen alpha-6(VI) chain [K06238]
  128905102: LOW QUALITY PROTEIN: collagen alpha-4(VI) chain-like [K06238]
  COL6A3 (128912379): collagen alpha-3(VI) chain isoform X1 [K06238]
  COL6A2 (128912897): collagen alpha-2(VI) chain isoform X1 [K06238]
  COL6A1 (128912936): collagen alpha-1(VI) chain [K06238]
  AGRN (128918381): agrin [K06254]
  HSPG2 (128918462): LOW QUALITY PROTEIN: basement membrane-specific heparan sulfate proteoglycan core protein [K06255]
  SDC1 (128906613): syndecan 1 [K06257]
  DAG1 (128915461): dystroglycan 1 [K06265]
  TLN1 (128902485): talin-1 [K06271]
  TLN2 (128914472): talin-2 isoform X1 [K06271]
  ZYX (128919466): zyxin [K06273]
  ITGA2B (128919339): LOW QUALITY PROTEIN: integrin alpha-IIb [K06476]
  ITGA1 (128902252): integrin alpha-1 isoform X1 [K06480]
  ITGA2 (128903131): integrin alpha-2 [K06481]
  ITGA3 (128919347): LOW QUALITY PROTEIN: integrin alpha-3 [K06482]
  ITGA4 (128912630): integrin alpha-4 isoform X1 [K06483]
  ITGA6 (128912731): integrin alpha-6 isoform X1 [K06485]
  ITGAV (128912673): integrin alpha-V [K06487]
  ITGB3 (128919408): integrin beta-3 [K06493]
  ITGB4 (128918110): integrin beta-4 isoform X1 [K06525]
  ITGA7 (128903167): integrin alpha-7 isoform X1 [K06583]
  ITGA8 (128905365): integrin alpha 8 [K06584]
  ITGA9 (128905197): integrin alpha 9 [K06585]
  ITGA10 (128900933): integrin alpha 10 [K06586]
  ITGA11 (128914782): integrin alpha 11 [K06587]
  ITGB5 (128912875): integrin beta 5 [K06588]
  ITGB6 (128912262): integrin beta-6 [K06589]
  ITGB8 (128906090): integrin beta-8 [K06591]
  VCAN (128902856): versican core protein [K06793]
  FBN1 (128914778): fibrillin 1 [K06825]
  NID1 (128907329): nidogen-1 isoform X1 [K06826]
  NID2 (128908712): LOW QUALITY PROTEIN: nidogen-2 [K06826]
  DSG2 (128906276): desmoglein 2 [K07597]
  128905585: desmocollin-2-like [K07601]
  VIM (128905881): vimentin [K07606]
  DES (128913116): desmin [K07610]
  LMNB2 (128900598): lamin B [K07611]
  LMNB1 (128902685): lamin B [K07611]
  128914542: lamin B [K07611]
  COL9A1 (128907220): collagen type IX alpha [K08131]
  COL9A3 (128916832): collagen type IX alpha [K08131]
  COL9A2 (128918930): collagen type IX alpha [K08131]
  CAPN3 (128908873): calpain-3 isoform X1 [K08573; EC 3.4.22.54]
  ANK2 (128910678): ankyrin-2 [K09255]
  ANK3 (128911455): ankyrin-3 [K09259]
  TPM3 (128900926): tropomyosin alpha-3 chain isoform X1 [K09290]
  CSRP1 (128900405): cysteine and glycine-rich protein [K09377]
  CSRP2 (128905408): cysteine and glycine-rich protein [K09377]
  CSRP3 (128908052): cysteine and glycine-rich protein [K09377]
  JUP (128919358): junction plakoglobin [K10056]
  MYL2 (128917078): myosin regulatory light chain 2, ventricular/cardiac muscle isoform [K10351]
  MYH9 (128907319): myosin-9 [K10352]
  MYH11 (128913339): myosin-11 isoform X1 [K10352]
  MYH10 (128918175): myosin-10 isoform X1 [K10352]
  ACTA1 (128907715): actin, alpha skeletal muscle [K10354]
  CAPZA1 (128900203): F-actin-capping protein subunit alpha-1 [K10364]
  CAPZA3 (128907882): LOW QUALITY PROTEIN: F-actin-capping protein subunit alpha-3 [K10364]
  CAPZA2 (128913070): F-actin-capping protein subunit alpha-2 [K10364]
  CAPZB (128918375): F-actin-capping protein subunit beta isoform X1 [K10365]
  DMD (128904609): dystrophin [K10366]
  TMOD1 (128902599): tropomodulin-1 isoform X1 [K10370]
  128914761: tropomodulin-3-like [K10370]
  TNNI1 (128900408): troponin I, slow skeletal muscle [K10371]
  TPM1 (128914800): tropomyosin alpha-1 chain isoform X1 [K10373]
  128901968: tropomyosin beta chain-like isoform X1 [K10374]
  128901969: tropomyosin beta chain-like isoform X1 [K10374]
  TPM2 (128902691): tropomyosin beta chain isoform X1 [K10374]
  TPM4 (128900577): tropomyosin alpha-4 chain isoform X1 [K10375]
  DSP (128906134): desmoplakin isoform X1 [K10381]
  PLEC (128906292): plectin [K10388]
  TRIM54 (128907793): tripartite motif-containing protein 54 isoform X1 [K10653]
  TRIM55 (128905668): tripartite motif-containing protein 55 isoform X1 [K10654]
  TRIM63 (128918880): E3 ubiquitin-protein ligase TRIM63 isoform X1 [K10655; EC 2.3.2.27]
  TNNC2 (128916669): troponin C, skeletal muscle [K12042]
  TNNI2 (128908262): troponin I, fast skeletal muscle [K12043]
  TNNT2 (128900396): troponin T, cardiac muscle isoform X1 [K12045]
  TNNT3 (128908261): troponin T, fast skeletal muscle [K12046]
  ACTC1 (128909369): actin, alpha cardiac muscle 1 [K12314]
  128909591: actin, alpha skeletal muscle B [K12314]
  ACTG2 (128919588): actin, gamma-enteric smooth muscle [K12315]
  MYBPC1 (128900904): myosin-binding protein C, slow-type [K12557]
  SGCD (128916150): delta-sarcoglycan [K12563]
  SGCG (128909973): gamma-sarcoglycan [K12564]
  SGCA (128919363): alpha-sarcoglycan [K12565]
  SGCB (128909735): beta-sarcoglycan [K12566]
  TTN (128913202): titin isoform X1 [K12567; EC 2.7.11.1]
  MYBPC3 (128909156): myosin-binding protein C, cardiac-type [K12568]
  LMNA (128900954): lamin A/C [K12641]
  PKP2 (128904077): plakophilin 2 [K12642]
  MYL3 (128906006): myosin light chain 3 [K12749]
  128919123: myosin light chain 1/3, skeletal muscle isoform isoform X1 [K12750]
  MYL7 (128900146): myosin regulatory light chain 7 [K12754]
  MYL9 (128916761): myosin regulatory light polypeptide 9 [K12755]
  ELN (128913090): elastin [K14211]
  FHL1 (128914695): four and a half LIM domains protein 1 isoform X1 [K14365]
  FHL2 (128909167): four and a half LIM domains protein 2 [K14380]
  SDC3 (128918993): syndecan 3 [K16337]
  SDC4 (128916457): syndecan 4 [K16338]
  THBS1 (128909334): thrombospondin 1 [K16857]
  FBLN2 (128915713): fibulin-2 [K17307]
  FBLN1 (128918257): fibulin-1 isoform X1 [K17307]
  OBSCN (128905031): obscurin isoform X1 [K17531; EC 2.7.11.1]
  128903576: myosin-6 isoform X1 [K17751]
  NEB (128912287): nebulin isoform X1 [K18267]
  SYNE1 (128907956): nesprin-1 [K19326]
  SYNE2 (128908258): nesprin-2 [K19346]
  SUN2 (128910519): SUN domain-containing protein 1/2 [K19347]
  SUN1 (128913742): SUN domain-containing protein 1/2 [K19347]
  LBR (128906937): delta(14)-sterol reductase LBR [K19532; EC 1.3.1.70]
  COL3A1 (128912906): collagen type III alpha [K19720]
  COL5A3 (128901440): collagen type V/XI/XXIV/XXVII, alpha [K19721]
  128901600: collagen type V/XI/XXIV/XXVII, alpha [K19721]
  COL5A2 (128912712): collagen type V/XI/XXIV/XXVII, alpha [K19721]
  COL24A1 (128914183): collagen type V/XI/XXIV/XXVII, alpha [K19721]
  COL11A1 (128914253): collagen type V/XI/XXIV/XXVII, alpha [K19721]
  COL5A1 (128917491): collagen type V/XI/XXIV/XXVII, alpha [K19721]
  128917557: collagen type V/XI/XXIV/XXVII, alpha [K19721]
  COL27A1 (128917694): collagen type V/XI/XXIV/XXVII, alpha [K19721]
  PDLIM5 (128909773): PDZ and LIM domain protein 5 isoform X1 [K19867]
  LDB3 (128911670): LIM domain-binding protein 3 isoform X1 [K19867]
  PDLIM7 (128915953): PDZ and LIM domain protein 7 isoform X1 [K19867]
  MYOT (128915958): myotilin [K19875]
  TCAP (128919313): telethonin [K19879]
  ACTN2 (128906947): alpha-actinin-2 [K21073]
  ANKRD1 (128911157): ankyrin repeat domain-containing protein 1 [K21433]
  SYNE3 (128909440): nesprin-3 [K21761]
  MYPN (128910832): myopalladin [K22028]
  LMOD1 (128900378): leiomodin [K22030]
  LMOD2 (128904307): leiomodin [K22030]
  LMOD3 (128915825): leiomodin [K22030]
  SSPN (128904136): sarcospan [K22194]
  FBN3 (128900776): fibrillin 2/3 [K23342]
  FBN2 (128902937): fibrillin 2/3 [K23342]
  PDLIM3 (128910487): PDZ and LIM domain protein 3 isoform X1 [K23353]
  PDLIM1 (128911364): PDZ and LIM domain protein 1 [K23353]
  PDLIM4 (128916302): PDZ and LIM domain protein 4 [K23353]
  PDLIM2 (128919629): PDZ and LIM domain protein 2 isoform X1 [K23353]
  SPTBN2 (128901799): spectrin beta, non-erythrocytic 2 [K23932]
  FMNL3 (128901318): formic-like protein [K23957]
  FMNL2 (128912739): formic-like protein [K23957]
  FMNL1 (128919340): formic-like protein [K23957]
  128908903: inverted formin-2 [K23958]
  SNTA1 (128916790): alpha-syntrophin [K24063]
  SNTB1 (128906272): beta-syntrophin [K24064]
  SNTB2 (128909488): beta-syntrophin [K24064]
  SYNPO2 (128910471): synaptopodin-2 [K24066]
  FHL3 (128918897): four and a half LIM domains protein 3 isoform X1 [K24414]
  NRAP (128910966): nebulin-related-anchoring protein isoform X1 [K24421]
  MYBPH (128900383): myosin-binding protein H [K24494]
  MYOM1 (128905335): myomesin-1 isoform X1 [K24495]
  MYOM2 (128907410): myomesin-2 isoform X1 [K24495]
  MYOM3 (128918951): myomesin-3 [K24495]
  NEBL (128905258): nebulette [K25865]
  DTNA (128904748): dystrobrevin alpha [K26998]
  SGCE (128905510): epsilon-sarcoglycan [K27061]
  SGCZ (128910242): zeta-sarcoglycan [K27062]
  XIRP1 (128905632): xin actin-binding repeat-containing protein [K27381]
  CKM (128901666): LOW QUALITY PROTEIN: creatine kinase M-type [K27382; EC 2.7.3.2]
  128903527: filamin-C [K27393]
  TMEM43 (128915503): transmembrane protein 43 [K27488]
